L-valine biosynthesis in Limnochorda pilosa

Class: Amino-acid biosynthesis. Proteins placed by automatic annotation (unreviewed entries).

Sub-pathway: L-valine from pyruvate
Step 1 of 4: acetolactate synthase (EC 2.2.1.6). Genes: LIP_1254 (A0A0K2SJ11), LIP_1253 (A0A0K2SJ45)
  2 pyruvate + H(+) = (2S)-2-acetolactate + CO2 [RHEA:25249]
Step 2 of 4: ketol-acid reductoisomerase (NADP(+)) (EC 1.1.1.86); ketol-acid reductoisomerase [NAD(P)(+)] (EC 1.1.1.383). Genes: ilvC (LIP_1255, A0A0K2SJA0)
  (2R)-2,3-dihydroxy-3-methylbutanoate + NADP(+) = (2S)-2-acetolactate + NADPH + H(+) [RHEA:22068]
  (2R,3R)-2,3-dihydroxy-3-methylpentanoate + NADP(+) = (S)-2-ethyl-2-hydroxy-3-oxobutanoate + NADPH + H(+) [RHEA:13493]
Step 3 of 4: dihydroxy-acid dehydratase (EC 4.2.1.9). Genes: ilvD (LIP_1252, A0A0K2SJT7)
  (2R)-2,3-dihydroxy-3-methylbutanoate = 3-methyl-2-oxobutanoate + H2O [RHEA:24809]
  (2R,3R)-2,3-dihydroxy-3-methylpentanoate = (S)-3-methyl-2-oxopentanoate + H2O [RHEA:27694]
Step 4 of 4: branched-chain-amino-acid transaminase (EC 2.6.1.42). Genes: ilvE (LIP_1182, A0A0K2SJK8)
  L-leucine + 2-oxoglutarate = 4-methyl-2-oxopentanoate + L-glutamate [RHEA:18321]
  L-valine + 2-oxoglutarate = 3-methyl-2-oxobutanoate + L-glutamate [RHEA:24813]
  L-isoleucine + 2-oxoglutarate = (S)-3-methyl-2-oxopentanoate + L-glutamate [RHEA:24801]
